UDP-N-acetyl-alpha-D-glucosamine biosynthesis in Candida albicans WO-1

Class: Nucleotide-sugar biosynthesis. Proteins placed by automatic annotation (unreviewed entries).

Sub-pathway: N-acetyl-alpha-D-glucosamine 1-phosphate from alpha-D-glucosamine 6-phosphate (route I)
Step 1 of 2: glucosamine-phosphate N-acetyltransferase (EC 2.3.1.4). Genes: CAWG_04145 (C4YJX4)
  D-glucosamine 6-phosphate + acetyl-CoA = N-acetyl-D-glucosamine 6-phosphate + CoA + H(+) [RHEA:10292]
Step 2 of 2: phosphoacetylglucosamine mutase (EC 5.4.2.3). Genes: CAWG_00076 (C4YFV0)
  N-acetyl-alpha-D-glucosamine 1-phosphate = N-acetyl-D-glucosamine 6-phosphate [RHEA:23804]

Sub-pathway: alpha-D-glucosamine 6-phosphate from D-fructose 6-phosphate
Step 1 of 1: glutamine--fructose-6-phosphate transaminase (isomerizing) (EC 2.6.1.16). Genes: CAWG_02553 (C4YPZ9)
  D-fructose 6-phosphate + L-glutamine = D-glucosamine 6-phosphate + L-glutamate [RHEA:13237]
